Organism: Homo sapiens

Predicted complexes listed under this subunit:
1. [this subunit], BTBD10 [hu.MAP]

Subunit: KCTD20